2-deoxy-D-ribose 1-phosphate degradation in Kineococcus aurantiacus

Class: Carbohydrate degradation. Proteins placed by automatic annotation (unreviewed entries).

Sub-pathway: D-glyceraldehyde 3-phosphate and acetaldehyde from 2-deoxy-alpha-D-ribose 1-phosphate
Step 2 of 2: deoxyribose-phosphate aldolase (EC 4.1.2.4). Genes: deoC (BJ968_002740, A0A7Y9DM77)
  2-deoxy-D-ribose 5-phosphate = D-glyceraldehyde 3-phosphate + acetaldehyde [RHEA:12821]
